Pathway: Pantothenate and CoA biosynthesis - Sphingomonas qomolangmaensis
KEGG pathway sqo00770
Organism: Sphingomonas qomolangmaensis (Prokaryotes > Bacteria > Alphaproteobacteria > Sphingomonas)
The steps and any description are KEGG's general ones. This genome's genes are matched to them by orthology.
Class: Metabolism > Metabolism of cofactors and vitamins

## Coenzyme A biosynthesis, pantothenate => CoA (module M00120, complete in this genome)
1. Pantothenate => D-4'-Phosphopantothenate. ATP + Pantothenate <=> ADP + D-4'-Phosphopantothenate (R03018, EC 2.7.1.33). Catalysed by type III pantothenate kinase: NMP03_03505.
2. D-4'-Phosphopantothenate => (R)-4'-Phosphopantothenoyl-L-cysteine. CTP + D-4'-Phosphopantothenate + L-Cysteine <=> CMP + Diphosphate + (R)-4'-Phosphopantothenoyl-L-cysteine (R04231, EC 6.3.2.5). Catalysed by phosphopantothenoylcysteine decarboxylase / phosphopantothenate---cysteine ligase: coaBC (NMP03_01950).
3. (R)-4'-Phosphopantothenoyl-L-cysteine => Pantetheine 4'-phosphate. (R)-4'-Phosphopantothenoyl-L-cysteine <=> Pantetheine 4'-phosphate + CO2 (R03269, EC 4.1.1.36). Catalysed by phosphopantothenoylcysteine decarboxylase / phosphopantothenate---cysteine ligase: coaBC.
4. Pantetheine 4'-phosphate <=> Dephospho-CoA. ATP + Pantetheine 4'-phosphate <=> Diphosphate + Dephospho-CoA (R03035, EC 2.7.7.3). Catalysed by pantetheine-phosphate adenylyltransferase: coaD (NMP03_00575).
5. Dephospho-CoA => CoA. ATP + Dephospho-CoA <=> ADP + CoA (R00130, EC 2.7.1.24). Catalysed by dephospho-CoA kinase: coaE (NMP03_12155).

## Pantothenate biosynthesis, valine/L-aspartate => pantothenate (module M00119, partly present)
1. L-Valine <=> 3-Methyl-2-oxobutanoic acid. L-Valine + 2-Oxoglutarate <=> 3-Methyl-2-oxobutanoic acid + L-Glutamate (R01214, EC 2.6.1.42). Catalysed by branched-chain amino acid aminotransferase: NMP03_07175.
2. 3-Methyl-2-oxobutanoic acid => 2-Dehydropantoate. 5,10-Methylenetetrahydrofolate + 3-Methyl-2-oxobutanoic acid + H2O <=> Tetrahydrofolate + 2-Dehydropantoate (R01226, EC 2.1.2.11). Catalysed by 3-methyl-2-oxobutanoate hydroxymethyltransferase: panB (NMP03_08375).
3. 2-Dehydropantoate <=> (R)-Pantoate. Reaction R02472. No gene is listed for this step.
4. New starting compound: L-Aspartate => beta-Alanine. Reaction R00489. No gene is listed for this step.
5. (R)-Pantoate + beta-Alanine => Pantothenate. ATP + (R)-Pantoate + beta-Alanine <=> AMP + Diphosphate + Pantothenate (R02473, EC 6.3.2.1). Catalysed by pantoate--beta-alanine ligase: panC (NMP03_10030).

## Further reactions
- 3-Aminopropanal => beta-Alanine. 3-Aminopropanal + NAD+ + H2O <=> beta-Alanine + NADH + H+ (R00904, EC 1.2.1.3). Catalysed by aldehyde dehydrogenase (NAD+): NMP03_09505.
- Pantetheine 4'-phosphate <=> Dephospho-CoA. Dephospho-CoA + H2O <=> Pantetheine 4'-phosphate + AMP (R03036, EC 3.6.1.9). Catalysed by nucleoside triphosphate diphosphatase: mazG (NMP03_04365).
- CoA + Apo-[acyl-carrier protein] => Acyl-carrier protein + Adenosine 3',5'-bisphosphate. CoA + Apo-[acyl-carrier protein] <=> Adenosine 3',5'-bisphosphate + Acyl-carrier protein (R01625, EC 2.7.8.7). Catalysed by holo-[acyl-carrier protein] synthase: acpS (NMP03_10290).
- Pyruvate => (S)-2-Acetolactate. (S)-2-Acetolactate + CO2 <=> 2 Pyruvate (R00226, EC 2.2.1.6). Catalysed by acetolactate synthase I/II/III large subunit: NMP03_06035, NMP03_08290; acetolactate synthase I/III small subunit: ilvN (NMP03_06040).
- (S)-2-Acetolactate => (R)-2,3-Dihydroxy-3-methylbutanoate. (R)-2,3-Dihydroxy-3-methylbutanoate + NADP+ <=> (S)-2-Acetolactate + NADPH + H+ (R04439, EC 1.1.1.86). Catalysed by ketol-acid reductoisomerase: ilvC (NMP03_06045).
- (R)-2,3-Dihydroxy-3-methylbutanoate => 3-Methyl-2-oxobutanoic acid. (R)-2,3-Dihydroxy-3-methylbutanoate <=> 3-Methyl-2-oxobutanoic acid + H2O (R04441, EC 4.2.1.9). Catalysed by dihydroxy-acid dehydratase: ilvD (NMP03_04655).
- Pantetheine => Pantetheine 4'-phosphate. ATP + Pantetheine <=> ADP + Pantetheine 4'-phosphate (R02971, EC 2.7.1.33). Catalysed by type III pantothenate kinase: NMP03_03505.
- N-((R)-Pantothenoyl)-L-cysteine => (R)-4'-Phosphopantothenoyl-L-cysteine. ATP + N-((R)-Pantothenoyl)-L-cysteine <=> ADP + (R)-4'-Phosphopantothenoyl-L-cysteine (R04391, EC 2.7.1.33). Catalysed by type III pantothenate kinase: NMP03_03505.

## Modules complete in this genome
- Valine/isoleucine biosynthesis, pyruvate => valine / 2-oxobutanoate => isoleucine (M00019)
- Coenzyme A biosynthesis, pantothenate => CoA (M00120)
